One subsystem of Geovibrio_thiophilus_DSM_11263 (FreilichLab/Supplementary_methanogenesis), a genome-scale metabolic model of Geovibrio thiophilus: 18 reactions and 10 genes.
The model file names no subsystems; reactions are grouped by the subsystem or pathway that their identifiers have in BiGG, VMH, KEGG or MetaCyc, so a group may be only a fragment of its pathway.

- Phosphoenolpyruvate + H2O + D-Arabinose5-phosphate -> H+ + Phosphate + 3-Deoxy-D-manno-octulosonate8-phosphate in the cytosol_0. phosphoenolpyruvate D arabinose 5 phosphate C 1 carboxyvinyltransferase phosphate hydrolysing 2 carboxy 2 oxoethyl forming (EC 2.5.1.55, 4.1.2.16), encoded by fig_6666666_908551_peg_2805.
- 3-Deoxy-D-manno-octulosonate8-phosphate + H2O -> H+ + KDO + Phosphate in the cytosol_0. 3-Deoxy-D-manno-octulosonate-8-phosphate 8-phosphohydrolase (EC 3.1.3.45), encoded by fig_6666666_908551_peg_1323.
- KDO + CTP -> PPi + CMP-KDO in the cytosol_0. CTP:3-deoxy-D-manno-octulosonate cytidylyltransferase (EC 2.7.7.38), encoded by fig_6666666_908551_peg_2642 or fig_6666666_908551_peg_1320.
- Lipid IV(A) + CMP-KDO -> CMP + KDO-lipid IV(A) in the cytosol_0. CMP 3 deoxy D manno oct 2 ulosonate lipid IVA 3 deoxy D manno oct 2 ulosonate transferase (EC 2.4.99.12), no gene assigned.
- KDO-lipid IV(A) + CMP-KDO -> CMP + kdo2-lipid iva in the cytosol_0. CMP 3 deoxy D manno oct 2 ulosonate KDO lipid IVA 3 deoxy D manno oct 2 ulosonate transferase (EC 2.4.99.13), no gene assigned.
- Dodecanoyl-ACP + kdo2-lipid iva -> ACP + Lauroyl-KDO2-lipid IV(A) in the cytosol_0. Endotoxin Synthesis (lauroyl transferase) (EC 2.3.1.-, 2.3.1.241), no gene assigned.
- Lauroyl-KDO2-lipid IV(A) + Myristoyl-ACP -> ACP + kdo2-lipid a in the cytosol_0. Endotoxin Synthesis (myristoyl transferase) (EC 2.3.1.-), no gene assigned.
- Sedoheptulose7-phosphate -> D-Glycero-D-manno-heptose7-phosphate in the cytosol_0. D glycero beta D manno heptose 7 phosphate aldose ketose isomerase (EC 5.3.1.28), no gene assigned.
- ATP + D-Glycero-D-manno-heptose7-phosphate -> D-Glycero-D-manno-heptose1-7-bisphosphate + ADP in the cytosol_0. ATP D glycero beta D manno heptose 7 phosphate 1 phosphotransferase (EC 2.7.1.167), no gene assigned.
- D-Glycero-D-manno-heptose1-7-bisphosphate + H2O -> H+ + Phosphate + D-Glycero-D-manno-heptose1-phosphate in the cytosol_0. D glycero beta D manno heptose 1 7 bisphosphate 7 phosphohydrolase (EC 3.1.3.82), no gene assigned.
- D-Glycero-D-manno-heptose1-phosphate + ATP -> PPi + ADP-D-glycero-D-manno-heptose in the cytosol_0. ATP D glycero beta D manno heptose 1 phosphate adenylyltransferase (EC 2.7.7.70), no gene assigned.
- ADP-D-glycero-D-manno-heptose <-> ADP-L-glycero-D-manno-heptose in the cytosol_0. ADP-D-glycero-D-manno-heptose 6-epimerase (EC 5.1.3.20), encoded by fig_6666666_908551_peg_1876.
- UDP-N-acetylglucosamine + HMA -> ACP + UDP-3-O-(beta-hydroxymyristoyl)-N-acetylglucosamine in the cytosol_0. 3 Hydroxytetradecanoly acyl carrier protein UDP N acetyl glucosamine 3 O 3 hydroxytetradecanoyltransferase (EC 2.3.1.129), encoded by fig_6666666_908551_peg_2421.
- H2O + UDP-3-O-(beta-hydroxymyristoyl)-N-acetylglucosamine <-> UDP-3-O-(beta-hydroxymyristoyl)-D-glucosamine + Acetate in the cytosol_0. UDP 3 O 3R 3 hydroxymyristoyl N acetylglucosamine amidohydrolase (EC 3.5.1.108), encoded by fig_6666666_908551_peg_122.
- UDP-3-O-(beta-hydroxymyristoyl)-D-glucosamine + HMA -> H+ + ACP + UDP-2,3-bis(3-hydroxytetradecanoyl)glucosamine in the cytosol_0. 3R 3 hydroxymyristoyl acyl carrier protein UDP 3 O 3R 3 hydroxymyristoyl alpha D glucosamine N acetyltransferase (EC 2.3.1.191), encoded by fig_6666666_908551_peg_2423.
- Lipid X + UDP-2,3-bis(3-hydroxytetradecanoyl)glucosamine <-> Lipid A disaccharide + UDP in the cytosol_0. UDP 2 3 bis3 hydroxytetradecanoylglucosamine 2 3 bis 3 hydroxytetradecanoyl alpha D glucosaminyl 1 phosphate 2 3 bis3 hydroxytetradecanoyl glucosaminyltransferase (EC 2.4.1.182), encoded by fig_6666666_908551_peg_599.
- Lipid A disaccharide + ATP <-> Lipid IV(A) + ADP in the cytosol_0. ATP 2 3 2 3 tetrakis3 hydroxytetradecanoyl D glucosaminyl beta D 1 6 glucosaminyl alpha phosphate 4 O phosphotransferase (EC 2.7.1.130), encoded by fig_6666666_908551_peg_67.
- H2O + UDP-2,3-bis(3-hydroxytetradecanoyl)glucosamine -> Lipid X + UMP in the cytosol_0. UDP 2 3 bis3R 3 hydroxymyristoyl alpha D glucosamine 2 3 bis3R 3 hydroxymyristoyl beta D glucosaminyl 1 phosphate phosphohydrolase (EC 3.6.1.54), no gene assigned.

Subsystem: Lipopolysaccharide biosynthesis